Organism: Actinidia chinensis
Source: MapMan bin assignment (PLAZA 5.0)

Genes assigned to this bin (2):
- Actinidia14416
- Actinidia02143

MapMan bin: Coenzyme metabolism > tetrahydrofolate metabolism > tetrahydrofolate deformylase (PURU)
Identifier: 7.5.9
Parent bin: Coenzyme metabolism > tetrahydrofolate metabolism
